A KEGG organism pathway
Organism: Vulpes lagopus (Arctic fox) (Eukaryotes > Animals > Mammals > Carnivora)
Projected from a reference pathway through KEGG orthologs, so not all of it need apply to this organism.

Genes:
- 121478267: LOW QUALITY PROTEIN: ubiquitin-conjugating enzyme E2 R2-like [K02207; EC 2.3.2.23]
- UBE2R2 (121494467): ubiquitin-conjugating enzyme E2 R2 [K02207; EC 2.3.2.23]
- CDC34 (121495781): ubiquitin-conjugating enzyme E2 R1 [K02207; EC 2.3.2.23]
- 121484819: ubiquitin-60S ribosomal protein L40-like [K02927]
- UBA52 (121495766): ubiquitin-60S ribosomal protein L40 [K02927]
- 121477878: ubiquitin-40S ribosomal protein S27a-like [K02977]
- 121483090: ubiquitin-40S ribosomal protein S27a-like [K02977]
- RPS27A (121491317): ubiquitin-40S ribosomal protein S27a [K02977]
- 121490683: S-phase kinase-associated protein 1-like [K03094]
- SKP1 (121495660): S-phase kinase-associated protein 1 [K03094]
- 121497651: S-phase kinase-associated protein 1-like [K03094]
- TRAF6 (121471306): TNF receptor-associated factor 6 [K03175; EC 2.3.2.27]
- UBA1 (121483156): ubiquitin-like modifier-activating enzyme 1 [K03178; EC 6.2.1.45]
- CUL1 (121489188): cullin 1 [K03347]
- ANAPC1 (121491713): anaphase-promoting complex subunit 1 isoform X1 [K03348]
- ANAPC2 (121473249): anaphase-promoting complex subunit 2 [K03349]
- CDC27 (121473277): cell division cycle protein 27 homolog isoform X1 [K03350]
- ANAPC4 (121489592): anaphase-promoting complex subunit 4 [K03351]
- ANAPC5 (121475307): anaphase-promoting complex subunit 5 [K03352]
- CDC16 (121477028): cell division cycle protein 16 homolog isoform X1 [K03353]
- ANAPC7 (121475558): anaphase-promoting complex subunit 7 isoform X1 [K03354]
- CDC23 (121495040): cell division cycle protein 23 homolog isoform X1 [K03355]
- ANAPC10 (121480915): anaphase-promoting complex subunit 10 isoform X1 [K03357]
- ANAPC11 (121473946): anaphase-promoting complex subunit 11 [K03358]
- CDC26 (121494889): anaphase-promoting complex subunit CDC26 isoform X1 [K03359]
- BTRC (121484364): F-box/WD repeat-containing protein 1A [K03362]
- FBXW11 (121488189): F-box/WD repeat-containing protein 11 isoform X1 [K03362]
- CDC20 (121481653): cell division cycle protein 20 homolog [K03363]
- FZR1 (121494701): cell division cycle 20-like protein 1, cofactor of APC complex [K03364]
- RBX1 (121491679): E3 ubiquitin-protein ligase RBX1 isoform X1 [K03868; EC 2.3.2.32]
- CUL3 (121496823): cullin 3 [K03869]
- CUL2 (121497204): cullin 2 [K03870]
- VHL (121496256): von Hippel-Lindau disease tumor supressor [K03871]
- 121485010: elongin-C-like [K03872]
- ELOB (121488198): elongin-B [K03873]
- SKP2 (121488336): F-box and leucine-rich repeat protein 1 (S-phase kinase-associated protein 2) [K03875]
- MAP3K1 (121497450): mitogen-activated protein kinase kinase kinase 1 isoform X1 [K04416; EC 2.7.11.25]
- SIAH1 (121496874): E3 ubiquitin-protein ligase SIAH1 isoform X1 [K04506; EC 2.3.2.27]
- 121472898: ubiquitin-conjugating enzyme E2 L3 [K04552; EC 2.3.2.23]
- 121475599: ubiquitin-conjugating enzyme E2 L3-like [K04552; EC 2.3.2.23]
- 121475748: ubiquitin-conjugating enzyme E2 L3-like [K04552; EC 2.3.2.23]
- UBE2L6 (121471358): ubiquitin/ISG15-conjugating enzyme E2 L6 isoform X1 [K04553; EC 2.3.2.23]
- UBE2J2 (121500528): ubiquitin-conjugating enzyme E2 J2 [K04554; EC 2.3.2.23]
- UBE2G2 (121479400): ubiquitin-conjugating enzyme E2 G2 isoform X1 [K04555; EC 2.3.2.23]
- PRKN (121485024): E3 ubiquitin-protein ligase parkin [K04556; EC 2.3.2.31]
- UBE2K (121489760): ubiquitin-conjugating enzyme E2 K isoform X1 [K04649; EC 2.3.2.23]
- SMURF2 (121473341): E3 ubiquitin-protein ligase SMURF2 [K04678; EC 2.3.2.26]
- SMURF1 (121488050): E3 ubiquitin-protein ligase SMURF1 isoform X1 [K04678; EC 2.3.2.26]
- SOCS1 (121487606): suppressor of cytokine signaling 1 [K04694]
- SOCS3 (121474160): suppressor of cytokine signaling 3 [K04696]
- PIAS1 (121485630): E3 SUMO-protein ligase PIAS1 isoform X1 [K04706; EC 2.3.2.-]
- CBL (121499521): E3 ubiquitin-protein ligase CBL isoform X1 [K04707; EC 2.3.2.27]
- XIAP (121482906): E3 ubiquitin-protein ligase XIAP isoform X1 [K04725; EC 2.3.2.27]
- WWP2 (121499798): NEDD4-like E3 ubiquitin-protein ligase WWP2 [K05630; EC 2.3.2.26]
- ITCH (121477743): E3 ubiquitin-protein ligase Itchy homolog isoform X1 [K05632; EC 2.3.2.26]
- WWP1 (121498535): NEDD4-like E3 ubiquitin-protein ligase WWP1 isoform X1 [K05633; EC 2.3.2.26]
- MDM2 (121491185): E3 ubiquitin-protein ligase Mdm2 isoform X1 [K06643; EC 2.3.2.27]
- UBE2C (121478151): ubiquitin-conjugating enzyme E2 C [K06688; EC 2.3.2.23]
- 121491745: ubiquitin-conjugating enzyme E2 C-like [K06688; EC 2.3.2.23]
- UBE2D1 (121487761): ubiquitin-conjugating enzyme E2 D1 [K06689; EC 2.3.2.23]
- UBE2D3 (121492974): ubiquitin-conjugating enzyme E2 D3 isoform X1 [K06689; EC 2.3.2.23]
- 121493382: ubiquitin-conjugating enzyme E2 D3-like [K06689; EC 2.3.2.23]
- UBE2D2 (121497277): ubiquitin-conjugating enzyme E2 D2 isoform X1 [K06689; EC 2.3.2.23]
- RHOBTB1 (121487879): Rho-related BTB domain-containing protein 1/2 [K07868]
- RHOBTB2 (121497585): Rho-related BTB domain-containing protein 1/2 [K07868]
- MID1 (121482852): E3 ubiquitin-protein ligase Midline-1 isoform X1 [K08285; EC 2.3.2.27]
- UBC (121475451): LOW QUALITY PROTEIN: polyubiquitin-C [K08770]
- 121487133: polyubiquitin-like [K08770]
- UBB (121500166): polyubiquitin-B [K08770]
- STUB1 (121487645): E3 ubiquitin-protein ligase CHIP [K09561; EC 2.3.2.27]
- PML (121477099): E3 SUMO-protein ligase PML [K10054; EC 2.3.2.-]
- FBXO2 (121496722): F-box protein 2 [K10099]
- DDB2 (121472218): DNA damage-binding protein 2 isoform X1 [K10140]
- COP1 (121490053): E3 ubiquitin-protein ligase COP1 isoform X1 [K10143; EC 2.3.2.27]
- 121479527: RING finger and CHY zinc finger domain-containing protein 1-like [K10144; EC 2.3.2.27]
- RCHY1 (121493555): RING finger and CHY zinc finger domain-containing protein 1 isoform X1 [K10144; EC 2.3.2.27]
- FBXW7 (121481301): F-box and WD-40 domain protein 7 [K10260]
- FBXW8 (121475546): F-box and WD-40 domain protein 8 [K10264]
- FBXO4 (121488394): F-box protein 4 [K10291]
- KLHL13 (121483537): kelch-like protein 9/13 [K10447]
- KLHL9 (121495861): kelch-like protein 9/13 [K10447]
- KEAP1 (121495316): kelch-like protein 19 [K10456]
- ERCC8 (121497035): DNA excision repair protein ERCC-8 [K10570]
- DET1 (121489691): de-etiolated-1 [K10571]
- UBE2A (121483310): ubiquitin-conjugating enzyme E2 A [K10573; EC 2.3.2.23]
- UBE2B (121495532): ubiquitin-conjugating enzyme E2 B isoform X1 [K10574; EC 2.3.2.23]
- 121497736: ubiquitin-conjugating enzyme E2 B-like [K10574; EC 2.3.2.23]
- UBE2G1 (121499574): ubiquitin-conjugating enzyme E2 G1 [K10575; EC 2.3.2.23]
- UBE2H (121475138): ubiquitin-conjugating enzyme E2 H isoform X1 [K10576; EC 2.3.2.23]
- 121472586: LOW QUALITY PROTEIN: SUMO-conjugating enzyme UBC9-like [K10577]
- UBE2I (121487610): SUMO-conjugating enzyme UBC9 [K10577]
- UBE2J1 (121497975): ubiquitin-conjugating enzyme E2 J1 isoform X1 [K10578; EC 2.3.2.23]
- UBE2M (121484190): NEDD8-conjugating enzyme Ubc12 [K10579; EC 2.3.2.34]
- 121472153: ubiquitin-conjugating enzyme E2 N-like [K10580; EC 2.3.2.23]
- 121472368: ubiquitin-conjugating enzyme E2 N [K10580; EC 2.3.2.23]
- 121472912: ubiquitin-conjugating enzyme E2 N-like [K10580; EC 2.3.2.23]
- 121474941: ubiquitin-conjugating enzyme E2 N-like [K10580; EC 2.3.2.23]
- 121476636: ubiquitin-conjugating enzyme E2 N-like [K10580; EC 2.3.2.23]
- 121478666: ubiquitin-conjugating enzyme E2 N-like [K10580; EC 2.3.2.23]
- 121478692: ubiquitin-conjugating enzyme E2 N-like [K10580; EC 2.3.2.23]
- 121478707: ubiquitin-conjugating enzyme E2 N-like [K10580; EC 2.3.2.23]
- 121479966: ubiquitin-conjugating enzyme E2 N-like [K10580; EC 2.3.2.23]
- 121480096: ubiquitin-conjugating enzyme E2 N-like [K10580; EC 2.3.2.23]
- 121480550: ubiquitin-conjugating enzyme E2 N-like [K10580; EC 2.3.2.23]
- UBE2N (121481362): ubiquitin-conjugating enzyme E2 N [K10580; EC 2.3.2.23]
- 121482229: ubiquitin-conjugating enzyme E2 N [K10580; EC 2.3.2.23]
- 121486344: ubiquitin-conjugating enzyme E2 N-like [K10580; EC 2.3.2.23]
- 121489418: ubiquitin-conjugating enzyme E2 N-like [K10580; EC 2.3.2.23]
- 121491213: ubiquitin-conjugating enzyme E2 N-like [K10580; EC 2.3.2.23]
- 121492979: ubiquitin-conjugating enzyme E2 N-like [K10580; EC 2.3.2.23]
- 121493462: ubiquitin-conjugating enzyme E2 N [K10580; EC 2.3.2.23]
- 121494641: ubiquitin-conjugating enzyme E2 N [K10580; EC 2.3.2.23]
- UBE2O (121473033): (E3-independent) E2 ubiquitin-conjugating enzyme isoform X1 [K10581; EC 2.3.2.24]
- UBE2QL1 (121477497): ubiquitin-conjugating enzyme E2Q-like protein 1 [K10582; EC 2.3.2.23]
- UBE2Q2 (121485380): ubiquitin-conjugating enzyme E2 Q2 isoform X1 [K10582; EC 2.3.2.23]
- UBE2Q1 (121500995): ubiquitin-conjugating enzyme E2 Q1 [K10582; EC 2.3.2.23]
- UBE2S (121479864): ubiquitin-conjugating enzyme E2 S [K10583; EC 2.3.2.23]
- UBE2U (121500397): ubiquitin-conjugating enzyme E2 U isoform X1 [K10584; EC 2.3.2.23]
- UBE2Z (121473171): ubiquitin-conjugating enzyme E2 Z [K10585; EC 2.3.2.23]
- BIRC6 (121490419): baculoviral IAP repeat-containing protein 6 isoform X1 [K10586; EC 2.3.2.23]
- UBE3A (121489012): ubiquitin-protein ligase E3A isoform X1 [K10587; EC 2.3.2.26]
- UBE3B (121475485): ubiquitin-protein ligase E3B isoform X1 [K10588; EC 2.3.2.26]
- UBE3C (121489085): ubiquitin-protein ligase E3C [K10589; EC 2.3.2.26]
- TRIP12 (121497907): E3 ubiquitin-protein ligase TRIP12 isoform X1 [K10590; EC 2.3.2.26]
- NEDD4 (121484037): E3 ubiquitin-protein ligase NEDD4 isoform X1 [K10591; EC 2.3.2.26]
- HUWE1 (121482760): E3 ubiquitin-protein ligase HUWE1 isoform X1 [K10592; EC 2.3.2.26]
- UBR5 (121498521): E3 ubiquitin-protein ligase UBR5 isoform X1 [K10593; EC 2.3.2.26]
- HERC1 (121481667): probable E3 ubiquitin-protein ligase HERC1 isoform X1 [K10594; EC 2.3.2.26]
- HERC2 (121488927): E3 ubiquitin-protein ligase HERC2 isoform X1 [K10595; EC 2.3.2.26]
- UBE4A (121500041): ubiquitin conjugation factor E4 A [K10596; EC 2.3.2.27]
- 121500946: ubiquitin conjugation factor E4 B [K10597; EC 2.3.2.27]
- PPIL2 (121475552): RING-type E3 ubiquitin-protein ligase PPIL2 isoform X1 [K10598; EC 5.2.1.8]
- PRPF19 (121471754): pre-mRNA-processing factor 19 [K10599; EC 2.3.2.27]
- UBOX5 (121478196): RING finger protein 37 isoform X1 [K10600; EC 2.3.2.27]
- SYVN1 (121471320): E3 ubiquitin-protein ligase synoviolin isoform X1 [K10601; EC 2.3.2.27]
- NHLRC1 (121499372): E3 ubiquitin-protein ligase NHLRC1 [K10602; EC 2.3.2.27]
- AIRE (121479224): autoimmune regulator [K10603]
- MGRN1 (121486187): E3 ubiquitin-protein ligase MGRN1 isoform X1 [K10604; EC 2.3.2.27]
- BRCA1 (121472899): breast cancer type 1 susceptibility protein isoform X1 [K10605; EC 2.3.2.27]
- FANCL (121490749): E3 ubiquitin-protein ligase FANCL isoform X1 [K10606; EC 2.3.2.27]
- TRIM32 (121495542): E3 ubiquitin-protein ligase TRIM32 [K10607; EC 2.3.2.27]
- TRIM37 (121472823): E3 ubiquitin-protein ligase TRIM37 isoform X1 [K10608; EC 2.3.2.27]
- CUL4A (121476822): cullin 4 [K10609]
- CUL4B (121483175): cullin 4 [K10609]
- DDB1 (121501747): DNA damage-binding protein 1 [K10610]
- RNF7 (121479049): RING-box protein 2 [K10611]
- CUL5 (121499702): cullin 5 [K10612]
- CUL7 (121490088): cullin-7 isoform X1 [K10613]
- HERC3 (121492774): probable E3 ubiquitin-protein ligase HERC3 isoform X1 [K10614; EC 2.3.2.26]
- HERC4 (121486291): probable E3 ubiquitin-protein ligase HERC4 isoform X1 [K10615; EC 2.3.2.26]
- SAE1 (121485402): SUMO-activating enzyme subunit 1 isoform X1 [K10684; EC 6.2.1.45]
- UBA2 (121484649): SUMO-activating enzyme subunit 2 [K10685; EC 6.2.1.45]
- UBA3 (121494765): NEDD8-activating enzyme E1 catalytic subunit isoform X1 [K10686; EC 6.2.1.64]
- UBE2F (121497018): NEDD8-conjugating enzyme UBE2F [K10687; EC 2.3.2.34]
- UBE2W (121498777): LOW QUALITY PROTEIN: ubiquitin-conjugating enzyme E2 W [K10688; EC 2.3.2.23, 2.3.2.25]
- UBA7 (121496072): ubiquitin-like modifier-activating enzyme 7 [K10698; EC 6.2.1.45]
- UBA6 (121472933): ubiquitin-like modifier-activating enzyme 6 [K10699; EC 6.2.1.45]
- 121477624: anaphase-promoting complex subunit 13-like [K12456]
- ANAPC13 (121479139): anaphase-promoting complex subunit 13 [K12456]
- 121482010: anaphase-promoting complex subunit 13 [K12456]
- NEDD4L (121481848): E3 ubiquitin-protein ligase NEDD4-like isoform X1 [K13305; EC 2.3.2.26]
- BIRC2 (121500037): baculoviral IAP repeat-containing protein 2 [K16060]
- 121500437: baculoviral IAP repeat-containing protein 3 [K16060]
- BIRC7 (121478287): baculoviral IAP repeat-containing protein 7/8 [K16061]
- PIAS2 (121484627): E3 SUMO-protein ligase PIAS2 [K16063; EC 2.3.2.-]
- PIAS3 (121491624): E3 SUMO-protein ligase PIAS3 [K16064; EC 2.3.2.-]
- PIAS4 (121496262): E3 SUMO-protein ligase PIAS4 isoform X1 [K16065; EC 2.3.2.27]
- UBE2E3 (121471258): ubiquitin-conjugating enzyme E2 E3 [K20217; EC 2.3.2.23]
- 121476909: ubiquitin-conjugating enzyme E2 E2-like [K20217; EC 2.3.2.23]
- UBE2E1 (121478655): ubiquitin-conjugating enzyme E2 E1 isoform X1 [K20217; EC 2.3.2.23]
- 121478834: ubiquitin-conjugating enzyme E2 E2 [K20217; EC 2.3.2.23]
- CBLB (121488606): E3 ubiquitin-protein ligase CBL-B isoform X1 [K22517; EC 2.3.2.27]
- CBLC (121485715): E3 ubiquitin-protein ligase CBL-C isoform X1 [K22518; EC 2.3.2.27]
- ANAPC15 (121476289): anaphase-promoting complex subunit 15 isoform X1 [K25228]
- ANAPC16 (121487661): anaphase-promoting complex subunit 16 isoform X1 [K25229]

The pathway described above: Ubiquitin mediated proteolysis - Vulpes lagopus (Arctic fox)
KEGG pathway vlg04120
Class: Genetic Information Processing > Folding, sorting and degradation
